L-leucine biosynthesis in Vibrio mytili

Class: Amino-acid biosynthesis. Proteins placed by automatic annotation (unreviewed entries).

Sub-pathway: L-leucine from 3-methyl-2-oxobutanoate
Step 1 of 4: 2-isopropylmalate synthase (EC 2.3.3.13). Genes: leuA (SU60_18000, A0A0C3HNC1), leuA (SU60_00835, A0A0C3HVS9)
  3-methyl-2-oxobutanoate + acetyl-CoA + H2O = (2S)-2-isopropylmalate + CoA + H(+) [RHEA:21524]
Step 2 of 4: 3-isopropylmalate dehydratase (EC 4.2.1.33). Genes: leuD (SU60_18015, A0A0C3DE44), leuC (SU60_18010, A0A0C3E5H5)
  (2R,3S)-3-isopropylmalate = (2S)-2-isopropylmalate [RHEA:32287]
Step 3 of 4: 3-isopropylmalate dehydrogenase (EC 1.1.1.85). Genes: leuB (SU60_18005, A0A0C3I5K1)
  (2R,3S)-3-isopropylmalate + NAD(+) = 4-methyl-2-oxopentanoate + CO2 + NADH [RHEA:32271]
Step 4 of 4: branched-chain-amino-acid transaminase (EC 2.6.1.42). Genes: ilvE (SU60_00025, A0A0C3IEA9)
  L-isoleucine + 2-oxoglutarate = (S)-3-methyl-2-oxopentanoate + L-glutamate [RHEA:24801]
  L-valine + 2-oxoglutarate = 3-methyl-2-oxobutanoate + L-glutamate [RHEA:24813]
  L-leucine + 2-oxoglutarate = 4-methyl-2-oxopentanoate + L-glutamate [RHEA:18321]
